Organism: Brachypodium distachyon
Source: MapMan bin assignment (PLAZA 5.0)

Genes assigned to this bin (2):
- LOC106865719 (DNA-directed RNA polymerase subunit beta'')
- Bradi5g23822

MapMan bin: RNA biosynthesis > organelle machinery > RNA polymerase activities > plastid-encoded RNA polymerase (PEP) complex > core components > core component RpoC2
Identifier: 15.6.1.2.1.4
Parent bin: RNA biosynthesis > organelle machinery > RNA polymerase activities > plastid-encoded RNA polymerase (PEP) complex > core components
